MapMan bin: Protein biosynthesis > translation initiation > Pre-Initiation Complex (PIC) module > eIF2 Met-tRNA binding factor activity
Species: Punica granatum
Database: MapMan bin assignment (PLAZA 5.0)
Identifier: 17.4.1.2
Parent bin: Protein biosynthesis > translation initiation > Pre-Initiation Complex (PIC) module
Child terms with annotated genes: Protein biosynthesis > translation initiation > Pre-Initiation Complex (PIC) module > eIF2 Met-tRNA binding factor activity > eIF2 Met-tRNA binding factor complex (5); Protein biosynthesis > translation initiation > Pre-Initiation Complex (PIC) module > eIF2 Met-tRNA binding factor activity > eIF2-GTP hydrolysis activating factor (eIF5) (1); Protein biosynthesis > translation initiation > Pre-Initiation Complex (PIC) module > eIF2 Met-tRNA binding factor activity > eIF2-GDP recycling complex (eIF2B) (6); Protein biosynthesis > translation initiation > Pre-Initiation Complex (PIC) module > eIF2 Met-tRNA binding factor activity > eIF2-regulatory factor (eIF5C) (2); Protein biosynthesis > translation initiation > Pre-Initiation Complex (PIC) module > eIF2 Met-tRNA binding factor activity > eIF2-alpha kinase (GCN2) (1); Protein biosynthesis > translation initiation > Pre-Initiation Complex (PIC) module > eIF2 Met-tRNA binding factor activity > eIF2-alpha kinase co-activator (ILITHYIA/GCN1) (1); Protein biosynthesis > translation initiation > Pre-Initiation Complex (PIC) module > eIF2 Met-tRNA binding factor activity > eIF2-alpha kinase regulator (GCN20) (1)

Protein biosynthesis > translation initiation > Pre-Initiation Complex (PIC) module > eIF2 Met-tRNA binding factor activity > eIF2 Met-tRNA binding factor complex (5):
PGR031G1647 PGR031G2016 PGR044G1387 PGR044G1797 PGR142G0786

Protein biosynthesis > translation initiation > Pre-Initiation Complex (PIC) module > eIF2 Met-tRNA binding factor activity > eIF2-GTP hydrolysis activating factor (eIF5) (1):
- PGR004G1201

Protein biosynthesis > translation initiation > Pre-Initiation Complex (PIC) module > eIF2 Met-tRNA binding factor activity > eIF2-GDP recycling complex (eIF2B) (6):
- PGR004G0092
- PGR004G1585
- PGR031G0954
- PGR083G2054
- PGR102G0694
- PGR102G1412

Protein biosynthesis > translation initiation > Pre-Initiation Complex (PIC) module > eIF2 Met-tRNA binding factor activity > eIF2-regulatory factor (eIF5C) (2):
- PGR031G2727
- PGR119G1052

Protein biosynthesis > translation initiation > Pre-Initiation Complex (PIC) module > eIF2 Met-tRNA binding factor activity > eIF2-alpha kinase (GCN2) (1):
PGR083G0732

Protein biosynthesis > translation initiation > Pre-Initiation Complex (PIC) module > eIF2 Met-tRNA binding factor activity > eIF2-alpha kinase co-activator (ILITHYIA/GCN1) (1):
PGR004G2196

Protein biosynthesis > translation initiation > Pre-Initiation Complex (PIC) module > eIF2 Met-tRNA binding factor activity > eIF2-alpha kinase regulator (GCN20) (1):
- PGR042G3327
